Protoporphyrin-IX biosynthesis in Streptomyces bungoensis

Class: Porphyrin-containing compound metabolism. Proteins placed by automatic annotation (unreviewed entries).

Sub-pathway: 5-aminolevulinate from L-glutamyl-tRNA(Glu)
Step 1 of 2: glutamyl-tRNA reductase (EC 1.2.1.70). Genes: hemA (AQJ66_31290, A0A101SQ67)
  (S)-4-amino-5-oxopentanoate + tRNA(Glu) + NADP(+) = L-glutamyl-tRNA(Glu) + NADPH + H(+) [RHEA:12344]
Step 2 of 2: glutamate-1-semialdehyde 2,1-aminomutase (EC 5.4.3.8). Genes: hemL (AQJ66_31550, A0A101SQ97)
  (S)-4-amino-5-oxopentanoate = 5-aminolevulinate [RHEA:14265]

Sub-pathway: coproporphyrinogen-III from 5-aminolevulinate
Step 1 of 4: porphobilinogen synthase (EC 4.2.1.24). Genes: AQJ66_31330 (A0A117R9C1)
  2 5-aminolevulinate = porphobilinogen + 2 H2O + H(+) [RHEA:24064]
Step 4 of 4: uroporphyrinogen decarboxylase (EC 4.1.1.37). Genes: hemE (AQJ66_00930, A0A101TDE2)
  uroporphyrinogen III + 4 H(+) = coproporphyrinogen III + 4 CO2 [RHEA:19865]
